# Spag9
Organism: Mus musculus (translated from human by orthology)
Evidence: text mining, prediction, high-throughput screens or automatic expansion of pathway diagrams; not curated as such by hand
Identifier: Q58A65
Protein name: C-Jun-amino-terminal kinase-interacting protein 4

Text-mined or predicted regulation:
- Prkacb (cAMP-dependent protein kinase catalytic subunit beta) acts on Spag9 [NetworKIN; PMID 17570479]
- Prkcb (Protein kinase C beta type) acts on Spag9 [NetworKIN; PMID 17570479]
- Prkdc (DNA-dependent protein kinase catalytic subunit) acts on Spag9 [NetworKIN; PMID 17570479]
- Rps6ka3 (Ribosomal protein S6 kinase alpha-3) acts on Spag9 [NetworKIN; PMID 17570479]
- E2f4 (Transcription factor E2F4) regulates transcription of Spag9 [HTRIdb, PAZAR, DoRothEA confidence D; PMID 17531812]
- Transcription factors without a cited paper, each regulates transcription of Spag9: Arid3a, Bhlhe40, Brf2, Etv4, Foxa2, Foxk2, Gabpa, Gtf2b, Hbp1, Hif1a, Hnf4g, Irf1, Mxi1, Pdx1, Rfx5, Runx2, Satb1, Smad1, Terf2, Tfap4, Zfp384, Zhx2 [ReMap, DoRothEA confidence D]; Arnt, Nr2f6, Zkscan1 [ARACNe-GTEx, ReMap, DoRothEA confidence C]; Atf3, Mafb [JASPAR, ReMap, DoRothEA confidence C]; Cebpa, Egr1, Foxp1, Hnf4a, Sox2, Spi1 [PAZAR, ReMap, DoRothEA confidence B]; Creb1 [HOCOMOCO, ReMap, DoRothEA confidence C]; Ctcf, Esr1, Ets1, Fos, Gata2, Gata3, Mitf, Runx1, Stat1, Tfap2c, Tp53, Znf263 [PAZAR, DoRothEA confidence D]; Ep300 [ENCODE-distal]; Foxa1 [JASPAR, PAZAR, DoRothEA confidence C]
- Phosphorylation at Thr365 by Plk1 [RLIMS-P; PMID 26468278]
- Phosphorylation at Ser730 by Prkdc [KEA; PMID 17570479]; Rps6ka3 [KEA; PMID 17570479]
- Phosphorylation at Ser732 by Prkcb [KEA; PMID 17570479]
- Phosphorylation at Ser733 by Prkacb [KEA; PMID 17570479]
- Phosphorylation at Thr1264 by Cdk2 [KEA; PMID 17570479]; Mapk14 [KEA; PMID 17570479]